Nutrient uptake > nitrogen assimilation > nitrate uptake system > nitrate transporter (NRT2)
Phyllostachys edulis, MapMan bin assignment (PLAZA 5.0)

Identifier: 25.1.2.5
Parent bin: Nutrient uptake > nitrogen assimilation > nitrate uptake system

Genes assigned to this bin (5):
- PH02Gene16186
- PH02Gene31119
- PH02Gene27534
- PH02Gene06531
- PH02Gene31118
